Organism: Insolitispirillum peregrinum. Proteins placed by automatic annotation (unreviewed entries).

Sub-pathway: D-glycero-alpha-D-manno-heptose 7-phosphate and D-glycero-beta-D-manno-heptose 7-phosphate from sedoheptulose 7-phosphate
Step 1 of 1: D-sedoheptulose-7-phosphate isomerase (EC 5.3.1.28). Genes: gmhA (SAMN05421779_102120, A0A1N7JD10)
  2 D-sedoheptulose 7-phosphate = D-glycero-alpha-D-manno-heptose 7-phosphate + D-glycero-beta-D-manno-heptose 7-phosphate [RHEA:27489]

Pathway: D-glycero-D-manno-heptose 7-phosphate biosynthesis (carbohydrate biosynthesis) in Insolitispirillum peregrinum.
